Methylglyoxal degradation in Pseudogemmobacter humi

Class: Secondary metabolite metabolism. Proteins placed by automatic annotation (unreviewed entries).

Sub-pathway: (R)-lactate from methylglyoxal
Step 2 of 2: hydroxyacylglutathione hydrolase (EC 3.1.2.6). Genes: gloB (XINFAN_01540, A0A3P5WX84)
  an S-(2-hydroxyacyl)glutathione + H2O = a 2-hydroxy carboxylate + glutathione + H(+) [RHEA:21864]
